CTP biosynthesis via de novo pathway in Segatella maculosa OT 289

Class: Pyrimidine metabolism. Proteins placed by automatic annotation (unreviewed entries).

Sub-pathway: UDP from UMP (UMPK route)
Step 1 of 1: UMP kinase (EC 2.7.4.22). Genes: pyrH (HMPREF9944_01971, H1HP77)
  UMP + ATP = UDP + ADP [RHEA:24400]

Sub-pathway: CTP from UDP
Step 2 of 2: CTP synthase (glutamine hydrolyzing) (EC 6.3.4.2). Genes: pyrG (HMPREF9944_02473, H1HQM9)
  UTP + L-glutamine + ATP + H2O = CTP + L-glutamate + ADP + phosphate + 2 H(+) [RHEA:26426]
  L-glutamine + H2O = L-glutamate + NH4(+) [RHEA:15889]
  UTP + NH4(+) + ATP = CTP + ADP + phosphate + 2 H(+) [RHEA:16597]
